# Proteasome - Centruroides vittatus (striped bark scorpion)
KEGG pathway cvs03050
Organism: Centruroides vittatus (striped bark scorpion) (Eukaryotes > Animals > other Arthropods > Chelicerates)
The steps and any description are KEGG's general ones. This genome's genes are matched to them by orthology.
Only part of this genome's gene assignments is listed here.
Class: Genetic Information Processing > Folding, sorting and degradation

The proteasome is a protein-destroying apparatus involved in many essential cellular functions, such as regulation of cell cycle, cell differentiation, signal transduction pathways, antigen processing for appropriate immune responses, stress signaling, inflammatory responses, and apoptosis. It is capable of degrading a variety of cellular proteins in a rapid and timely fashion and most substrate proteins are modified by ubiquitin before their degradation by the proteasome. The proteasome is a large protein complex consisting of a proteolytic core called the 20S particle and ancillary factors that regulate its activity in various ways. The most common form is the 26S proteasome containing one 20S core particle and two 19S regulatory particles that enable the proteasome to degrade ubiquitinated proteins by an ATP-dependent mechanism. Another form is the immunoproteasome containing two 11S regulatory particles, PA28 alpha and PA28 beta, which are induced by interferon gamma under the conditions of intensified immune response. Other regulatory particles include PA28 gamma and PA200. Although PA28 gamma also belongs to a family of activators of the 20S proteasome, it is localized within the nucleus and forms a homoheptamer. PA28 gamma has been implicated in the regulation of cell cycle progression and apoptosis. PA200 has been identified as a large nuclear protein that stimulates proteasomal hydrolysis of peptides.

Genes:
136988339: 20S proteasome subunit alpha 6 [K02725; EC 3.4.25.1]
Prosalpha2 (136985178): 20S proteasome subunit alpha 2 [K02726; EC 3.4.25.1]
Prosalpha7 (136988067): 20S proteasome subunit alpha 7 [K02727; EC 3.4.25.1]
Prosalpha3 (136978452): 20S proteasome subunit alpha 3 [K02728; EC 3.4.25.1]
Prosalpha5 (136979063): 20S proteasome subunit alpha 5 [K02729; EC 3.4.25.1]
136975648: 20S proteasome subunit alpha 1 [K02730; EC 3.4.25.1]
Prosalpha4 (136974149): 20S proteasome subunit alpha 4 [K02731; EC 3.4.25.1]
Prosbeta6 (136981654): 20S proteasome subunit beta 6 [K02732; EC 3.4.25.1]
136976363: 20S proteasome subunit beta 4 [K02734; EC 3.4.25.1]
Prosbeta3 (136970360): 20S proteasome subunit beta 3 [K02735; EC 3.4.25.1]
Prosbeta7 (136970310): 20S proteasome subunit beta 7 [K02736; EC 3.4.25.1]
Prosbeta5 (136990303): 20S proteasome subunit beta 5 [K02737; EC 3.4.25.1]
Prosbeta1 (136985643): 20S proteasome subunit beta 1 [K02738; EC 3.4.25.1]
Prosbeta2 (136972375): 20S proteasome subunit beta 2 [K02739; EC 3.4.25.1]
Rpn1 (136973736): 26S proteasome regulatory subunit N1 [K03028]
Rpn10 (136977718): 26S proteasome regulatory subunit N10 [K03029]
Rpn11 (136988602): 26S proteasome regulatory subunit N11 [K03030]
136988110: 26S proteasome regulatory subunit N12 [K03031]
Rpn2 (136988834): 26S proteasome regulatory subunit N2 [K03032]
Rpn3 (136978759): 26S proteasome regulatory subunit N3 [K03033]
Rpn5 (136987707): 26S proteasome regulatory subunit N5 [K03035]
Rpn6 (136987456): 26S proteasome regulatory subunit N6 [K03036]
Rpn7 (136968873): 26S proteasome regulatory subunit N7 [K03037]
Rpn8 (136985987): 26S proteasome regulatory subunit N8 [K03038]
Rpn9 (136980713): 26S proteasome regulatory subunit N9 [K03039]
Rpt1 (136971572): 26S proteasome regulatory subunit T1 [K03061]
136976485: 26S proteasome regulatory subunit 4-like [K03062]
136981265: 26S proteasome regulatory subunit T3 [K03063]
Rpt4 (136988108): 26S proteasome regulatory subunit T4 [K03064]
Rpt5 (136970527): 26S proteasome regulatory subunit T5 [K03065]
Rpn13 (136974523): 26S proteasome regulatory subunit N13 [K06691]
136975890: 26S proteasome regulatory subunit N4 [K06693]
REG (136985208): proteasome activator subunit 3 (PA28 gamma) [K06698]
136969516: proteasome activator subunit 4 [K06699]
Sem1 (136989983): 26 proteasome complex subunit DSS1 [K10881]
Pomp (136971999): proteasome maturation protein [K11599]
